EMBL GEMs Lactobacillus heilongjiangensis DSM 28069: Transport, extracellular
Organism: Lactobacillus heilongjiangensis DSM 28069
36 reactions and 20 genes.
The model file names no subsystems; reactions are grouped by the subsystem or pathway that their identifiers have in BiGG, VMH, KEGG or MetaCyc, so a group may be only a fragment of its pathway.

1. Acetaldehyde reversible transport
   Acetaldehyde [extracellular space] <=> Acetaldehyde [cytosol]
   Genes: none (spontaneous)

2. Alpha ketoglutaratemalate transporter
   2-Oxoglutarate [cytosol] + L-Malate [extracellular space] <=> L-Malate [cytosol] + 2-Oxoglutarate [extracellular space]
   Genes: WP_041499029.1

3. D arabinose reversible transport
   D Arabinose [extracellular space] <=> D Arabinose [cytosol]

4. L arganine reversible transport via proton symport
   L-Arginine [extracellular space] + H+ [extracellular space] => L-Arginine [cytosol] + H+ [cytosol]
   Genes: WP_048699242.1

5. Butyrate transport via proton symport, reversible
   Butyrate (n-C4:0) [extracellular space] + H+ [extracellular space] <=> Butyrate (n-C4:0) [cytosol] + H+ [cytosol]

6. Choline transport via proton symport
   Choline [extracellular space] + H+ [extracellular space] <=> Choline [cytosol] + H+ [cytosol]

7. CO2 transporter via diffusion
   CO2 [extracellular space] <=> CO2 [cytosol]
   Genes: none (spontaneous)

8. Cytidine transport in via sodium symport
   Cytidine [extracellular space] + Sodium [extracellular space] => Cytidine [cytosol] + Sodium [cytosol]
   Genes: WP_041499504.1

9. D lactate transport via proton symport
   H+ [extracellular space] + D-Lactate [extracellular space] <=> H+ [cytosol] + D-Lactate [cytosol]
   Genes: WP_041499411.1

10. Deoxyribose transport via ABC system
   ATP [cytosol] + H2O [cytosol] + Deoxyribose [extracellular space] => ADP [cytosol] + H+ [cytosol] + Phosphate [cytosol] + Deoxyribose [cytosol]

11. Ethanolamine transport via diffusion  extracellular
   Ethanolamine [extracellular space] <=> Ethanolamine [cytosol]

12. L-fucose transport via proton symport
   L-Fucose [extracellular space] + H+ [extracellular space] <=> L-Fucose [cytosol] + H+ [cytosol]

13. Glyceraldehyde facilitated diffusion
   D-Glyceraldehyde [extracellular space] <=> D-Glyceraldehyde [cytosol]
   Genes: WP_041499224.1

14. Glycerol transport via channel
   Glycerol [cytosol] <=> Glycerol [extracellular space]
   Genes: WP_041499224.1 or WP_041501229.1

15. Glycine reversible transport via proton symport
   Glycine [extracellular space] + H+ [extracellular space] <=> Glycine [cytosol] + H+ [cytosol]
   Genes: WP_041499069.1

16. Guanine reversible transport via proton symport
   Guanine [extracellular space] + H+ [extracellular space] => Guanine [cytosol] + H+ [cytosol]
   Genes: WP_041499240.1

17. H2O transport via diffusion
   H2O [extracellular space] <=> H2O [cytosol]
   Genes: none (spontaneous)

18. H2St
   Hydrogen sulfide [extracellular space] <=> Hydrogen sulfide [cytosol]
   Genes: none (spontaneous)

19. Hypoxanthine reversible transport via proton symport
   H+ [extracellular space] + Hypoxanthine [extracellular space] => H+ [cytosol] + Hypoxanthine [cytosol]
   Genes: WP_041499240.1

20. Potassium reversible transport  via proton symport
   H+ [extracellular space] + Potassium [extracellular space] => H+ [cytosol] + Potassium [cytosol]
   Genes: WP_041498966.1

21. L lysine reversible transport via proton symport
   H+ [extracellular space] + L-Lysine [extracellular space] => H+ [cytosol] + L-Lysine [cytosol]
   Genes: WP_041501496.1

22. Mannose-6-phosphate transport via phosphate antiport
   2 Phosphate [cytosol] + D-Mannose 6-phosphate [extracellular space] => D-Mannose 6-phosphate [cytosol] + 2 Phosphate [extracellular space]
   Genes: WP_041501835.1

23. Sodium proton antiporter  HNA is 11
   Sodium [cytosol] + H+ [extracellular space] => H+ [cytosol] + Sodium [extracellular space]
   Genes: WP_041498956.1 or WP_041499348.1 or WP_041499966.1 or WP_053085038.1

24. Sodium proton antiporter (H:NA is 1.5)
   2 Sodium [cytosol] + 3 H+ [extracellular space] => 3 H+ [cytosol] + 2 Sodium [extracellular space]
   Genes: WP_041501728.1

25. Ammonia reversible transport
   Ammonium [extracellular space] <=> Ammonium [cytosol]
   Genes: WP_041498967.1 (can also be spontaneous)

26. NMN permease
   NMN [extracellular space] => NMN [cytosol]

27. O2 transport  diffusion
   O2 [extracellular space] <=> O2 [cytosol]
   Genes: none (spontaneous)

28. Pantothenate sodium symporter
   Sodium [extracellular space] + (R)-Pantothenate [extracellular space] <=> Sodium [cytosol] + (R)-Pantothenate [cytosol]

29. Putrescine/ornithine antiporter
   Ornithine [cytosol] + Putrescine [extracellular space] <=> Putrescine [cytosol] + Ornithine [extracellular space]
   Genes: WP_041500612.1

30. Spermidine transport out via proton antiport
   Spermidine [cytosol] + H+ [extracellular space] => H+ [cytosol] + Spermidine [extracellular space]
   Genes: WP_041499321.1

31. Succinate transport out via proton antiport
   Succinate [cytosol] + H+ [extracellular space] => H+ [cytosol] + Succinate [extracellular space]

32. Thymidine transport in via sodium symport
   Sodium [extracellular space] + Thymidine [extracellular space] => Sodium [cytosol] + Thymidine [cytosol]
   Genes: WP_041499504.1

33. Thiamine transport in via proton symport
   H+ [extracellular space] + Thiamin [extracellular space] => H+ [cytosol] + Thiamin [cytosol]

34. Urea transport via facilitate diffusion
   Urea [extracellular space] <=> Urea [cytosol]
   Genes: WP_041499224.1

35. Uridine transport in via sodium symport
   Sodium [extracellular space] + Uridine [extracellular space] => Sodium [cytosol] + Uridine [cytosol]
   Genes: WP_041499504.1

36. Xanthine reversible transport
   Xanthine [extracellular space] <=> Xanthine [cytosol]
   Genes: WP_041501032.1